Regulon: Gorai.001G036500 targets (part 2 of 3)
Species: Gossypium raimondii
Database: PlantRegMap
Method: promoter scan with the factor's binding motif, no further support

Genes with the motif in their promoter, continued:
Gorai.005G189200, Gorai.005G189300, Gorai.005G191400, Gorai.005G191900, Gorai.005G192000, Gorai.005G193000, Gorai.005G194800, Gorai.005G195800, Gorai.005G196100, Gorai.005G198000, Gorai.005G198800, Gorai.005G199600, Gorai.005G199900, Gorai.005G200900, Gorai.005G201200, Gorai.005G202000, Gorai.005G202200, Gorai.005G203200, Gorai.005G203300, Gorai.005G208700, Gorai.005G209400, Gorai.005G210500, Gorai.005G210700, Gorai.005G211700, Gorai.005G211900,
Gorai.005G213000, Gorai.005G214000, Gorai.005G214300, Gorai.005G215100, Gorai.005G215300, Gorai.005G217400, Gorai.005G217700, Gorai.005G218100, Gorai.005G218900, Gorai.005G219500, Gorai.005G222500, Gorai.005G223200, Gorai.005G223300, Gorai.005G225300, Gorai.005G225700, Gorai.005G226100, Gorai.005G227500, Gorai.005G227800, Gorai.005G227900, Gorai.005G228000, Gorai.005G228600, Gorai.005G229900, Gorai.005G230400, Gorai.005G230800, Gorai.005G231600,
Gorai.005G232500, Gorai.005G233900, Gorai.005G234400, Gorai.005G241200, Gorai.005G242600, Gorai.005G243000, Gorai.005G243300, Gorai.005G244000, Gorai.005G245100, Gorai.005G245600, Gorai.005G245900, Gorai.005G246800, Gorai.005G247100, Gorai.005G249100, Gorai.005G252600, Gorai.005G253200, Gorai.005G256100, Gorai.005G259000, Gorai.005G259800, Gorai.005G260800, Gorai.005G261700, Gorai.005G261900, Gorai.005G262000, Gorai.005G262300, Gorai.005G263500,
Gorai.005G266200, Gorai.005G267600, Gorai.005G267900, Gorai.005G268300, Gorai.005G268400, Gorai.005G269300, Gorai.006G000400, Gorai.006G000700, Gorai.006G001700, Gorai.006G001800, Gorai.006G002300, Gorai.006G003300, Gorai.006G005400, Gorai.006G006200, Gorai.006G007100, Gorai.006G007200, Gorai.006G007900, Gorai.006G008500, Gorai.006G009600, Gorai.006G010900, Gorai.006G011900, Gorai.006G013600, Gorai.006G015200, Gorai.006G015700, Gorai.006G015900,
Gorai.006G016300, Gorai.006G017400, Gorai.006G018000, Gorai.006G019400, Gorai.006G020300, Gorai.006G020400, Gorai.006G021300, Gorai.006G022100, Gorai.006G025500, Gorai.006G028500, Gorai.006G029900, Gorai.006G031300, Gorai.006G032400, Gorai.006G033800, Gorai.006G034200, Gorai.006G037600, Gorai.006G038700, Gorai.006G043500, Gorai.006G043900, Gorai.006G044000, Gorai.006G048300, Gorai.006G048600, Gorai.006G050100, Gorai.006G051200, Gorai.006G052400,
Gorai.006G052900, Gorai.006G054100, Gorai.006G058600, Gorai.006G059300, Gorai.006G060000, Gorai.006G060800, Gorai.006G062100, Gorai.006G062900, Gorai.006G063700, Gorai.006G063800, Gorai.006G063900, Gorai.006G064300, Gorai.006G065900, Gorai.006G066000, Gorai.006G069400, Gorai.006G073200, Gorai.006G073300, Gorai.006G074200, Gorai.006G076700, Gorai.006G077500, Gorai.006G077700, Gorai.006G077800, Gorai.006G078500, Gorai.006G079300, Gorai.006G080200,
Gorai.006G081000, Gorai.006G083400, Gorai.006G084600, Gorai.006G085000, Gorai.006G085100, Gorai.006G086200, Gorai.006G086400, Gorai.006G088000, Gorai.006G089000, Gorai.006G090800, Gorai.006G090900, Gorai.006G091000, Gorai.006G091600, Gorai.006G091900, Gorai.006G093500, Gorai.006G094300, Gorai.006G094400, Gorai.006G094900, Gorai.006G097300, Gorai.006G097600, Gorai.006G097900, Gorai.006G098000, Gorai.006G098200, Gorai.006G098400, Gorai.006G099700,
Gorai.006G100000, Gorai.006G100300, Gorai.006G103600, Gorai.006G107800, Gorai.006G108000, Gorai.006G109500, Gorai.006G111900, Gorai.006G112400, Gorai.006G113300, Gorai.006G113700, Gorai.006G114800, Gorai.006G116300, Gorai.006G116400, Gorai.006G116600, Gorai.006G116700, Gorai.006G117600, Gorai.006G117700, Gorai.006G119400, Gorai.006G120500, Gorai.006G121600, Gorai.006G122000, Gorai.006G124800, Gorai.006G125300, Gorai.006G127700, Gorai.006G130400,
Gorai.006G131300, Gorai.006G135700, Gorai.006G137500, Gorai.006G138700, Gorai.006G139400, Gorai.006G139700, Gorai.006G141600, Gorai.006G142300, Gorai.006G143200, Gorai.006G145600, Gorai.006G147500, Gorai.006G148200, Gorai.006G148900, Gorai.006G149300, Gorai.006G149800, Gorai.006G151200, Gorai.006G151400, Gorai.006G152400, Gorai.006G153200, Gorai.006G155400, Gorai.006G155500, Gorai.006G155600, Gorai.006G157900, Gorai.006G158100, Gorai.006G161000,
Gorai.006G161300, Gorai.006G162900, Gorai.006G163200, Gorai.006G163400, Gorai.006G163600, Gorai.006G164600, Gorai.006G164700, Gorai.006G165800, Gorai.006G166600, Gorai.006G167200, Gorai.006G169800, Gorai.006G171400, Gorai.006G171600, Gorai.006G172400, Gorai.006G172800, Gorai.006G173000, Gorai.006G173800, Gorai.006G173900, Gorai.006G174000, Gorai.006G176100, Gorai.006G180600, Gorai.006G181200, Gorai.006G181300, Gorai.006G181700, Gorai.006G181900,
Gorai.006G182900, Gorai.006G183000, Gorai.006G183100, Gorai.006G183600, Gorai.006G185400, Gorai.006G185500, Gorai.006G188800, Gorai.006G189200, Gorai.006G191600, Gorai.006G192000, Gorai.006G192700, Gorai.006G193400, Gorai.006G193600, Gorai.006G194500, Gorai.006G198000, Gorai.006G199700, Gorai.006G199900, Gorai.006G200000, Gorai.006G200300, Gorai.006G200400, Gorai.006G201300, Gorai.006G202800, Gorai.006G203300, Gorai.006G204800, Gorai.006G205700,
Gorai.006G206600, Gorai.006G206700, Gorai.006G206800, Gorai.006G208400, Gorai.006G209100, Gorai.006G209300, Gorai.006G209500, Gorai.006G209900, Gorai.006G210800, Gorai.006G210900, Gorai.006G211500, Gorai.006G211800, Gorai.006G213300, Gorai.006G214900, Gorai.006G215500, Gorai.006G216300, Gorai.006G216500, Gorai.006G217200, Gorai.006G218900, Gorai.006G220100, Gorai.006G222800, Gorai.006G223700, Gorai.006G224800, Gorai.006G225000, Gorai.006G225100,
Gorai.006G226500, Gorai.006G226800, Gorai.006G227800, Gorai.006G228400, Gorai.006G228700, Gorai.006G231300, Gorai.006G232900, Gorai.006G233400, Gorai.006G233500, Gorai.006G233800, Gorai.006G234100, Gorai.006G234200, Gorai.006G238900, Gorai.006G239700, Gorai.006G240700, Gorai.006G241500, Gorai.006G241900, Gorai.006G243200, Gorai.006G245500, Gorai.006G246600, Gorai.006G248000, Gorai.006G249900, Gorai.006G250000, Gorai.006G250900, Gorai.006G252400,
Gorai.006G253800, Gorai.006G254300, Gorai.006G254400, Gorai.006G255600, Gorai.006G255900, Gorai.006G262800, Gorai.006G262900, Gorai.006G263000, Gorai.006G263100, Gorai.006G265000, Gorai.006G265100, Gorai.006G265200, Gorai.006G266400, Gorai.006G267200, Gorai.006G268800, Gorai.006G268900, Gorai.006G269100, Gorai.006G269500, Gorai.006G272400, Gorai.006G273500, Gorai.006G274400, Gorai.007G001900, Gorai.007G003100, Gorai.007G003800, Gorai.007G004100,
Gorai.007G005800, Gorai.007G006600, Gorai.007G007500, Gorai.007G008500, Gorai.007G008600, Gorai.007G009000, Gorai.007G009300, Gorai.007G012000, Gorai.007G012700, Gorai.007G015000, Gorai.007G015100, Gorai.007G015900, Gorai.007G018500, Gorai.007G019600, Gorai.007G023700, Gorai.007G024600, Gorai.007G026200, Gorai.007G027000, Gorai.007G029500, Gorai.007G030300, Gorai.007G032700, Gorai.007G033000, Gorai.007G034100, Gorai.007G034800, Gorai.007G035600,
Gorai.007G035800, Gorai.007G036400, Gorai.007G038000, Gorai.007G038700, Gorai.007G039200, Gorai.007G039600, Gorai.007G040200, Gorai.007G041500, Gorai.007G043400, Gorai.007G044300, Gorai.007G044600, Gorai.007G045200, Gorai.007G045400, Gorai.007G049000, Gorai.007G050600, Gorai.007G052100, Gorai.007G052200, Gorai.007G052300, Gorai.007G052400, Gorai.007G053800, Gorai.007G055900, Gorai.007G056400, Gorai.007G057600, Gorai.007G058100, Gorai.007G058400,
Gorai.007G058500, Gorai.007G058600, Gorai.007G059200, Gorai.007G061100, Gorai.007G063700, Gorai.007G065100, Gorai.007G066200, Gorai.007G068500, Gorai.007G068600, Gorai.007G070400, Gorai.007G072100, Gorai.007G073500, Gorai.007G078000, Gorai.007G079000, Gorai.007G081200, Gorai.007G083600, Gorai.007G083800, Gorai.007G084400, Gorai.007G087300, Gorai.007G088600, Gorai.007G089300, Gorai.007G089400, Gorai.007G090500, Gorai.007G091800, Gorai.007G092300,
Gorai.007G092900, Gorai.007G096400, Gorai.007G096700, Gorai.007G100100, Gorai.007G100200, Gorai.007G100400, Gorai.007G101300, Gorai.007G103300, Gorai.007G103500, Gorai.007G106000, Gorai.007G107400, Gorai.007G108800, Gorai.007G109900, Gorai.007G110100, Gorai.007G111400, Gorai.007G112400, Gorai.007G114800, Gorai.007G116200, Gorai.007G116800, Gorai.007G117000, Gorai.007G117400, Gorai.007G118900, Gorai.007G119400, Gorai.007G119900, Gorai.007G120400,
Gorai.007G120800, Gorai.007G122800, Gorai.007G124000, Gorai.007G125900, Gorai.007G129600, Gorai.007G129800, Gorai.007G129900, Gorai.007G131400, Gorai.007G131800, Gorai.007G132700, Gorai.007G134200, Gorai.007G134400, Gorai.007G135000, Gorai.007G135600, Gorai.007G135700, Gorai.007G137900, Gorai.007G138900, Gorai.007G141500, Gorai.007G143500, Gorai.007G143700, Gorai.007G144600, Gorai.007G144700, Gorai.007G145200, Gorai.007G145500, Gorai.007G145700,
Gorai.007G145800, Gorai.007G149100, Gorai.007G150100, Gorai.007G150300, Gorai.007G150700, Gorai.007G151200, Gorai.007G152300, Gorai.007G152500, Gorai.007G154000, Gorai.007G154900, Gorai.007G155100, Gorai.007G155900, Gorai.007G156500, Gorai.007G158900, Gorai.007G162300, Gorai.007G162400, Gorai.007G162700, Gorai.007G162800, Gorai.007G163000, Gorai.007G163400, Gorai.007G164200, Gorai.007G165100, Gorai.007G165400, Gorai.007G165600, Gorai.007G166100,
Gorai.007G166300, Gorai.007G167100, Gorai.007G168500, Gorai.007G168800, Gorai.007G170900, Gorai.007G171900, Gorai.007G172200, Gorai.007G173300, Gorai.007G174100, Gorai.007G175900, Gorai.007G177400, Gorai.007G178400, Gorai.007G178600, Gorai.007G179200, Gorai.007G180600, Gorai.007G182200, Gorai.007G183400, Gorai.007G184300, Gorai.007G184600, Gorai.007G185000, Gorai.007G185100, Gorai.007G187800, Gorai.007G190100, Gorai.007G190300, Gorai.007G191200,
Gorai.007G192400, Gorai.007G192700, Gorai.007G193400, Gorai.007G194500, Gorai.007G194800, Gorai.007G196000, Gorai.007G197800, Gorai.007G198200, Gorai.007G198300, Gorai.007G198600, Gorai.007G199600, Gorai.007G200700, Gorai.007G201100, Gorai.007G201800, Gorai.007G203100, Gorai.007G203300, Gorai.007G204600, Gorai.007G209000, Gorai.007G209600, Gorai.007G213600, Gorai.007G215300, Gorai.007G216400, Gorai.007G217700, Gorai.007G218700, Gorai.007G220300,
Gorai.007G220400, Gorai.007G220500, Gorai.007G222300, Gorai.007G223100, Gorai.007G223400, Gorai.007G223500, Gorai.007G223700, Gorai.007G224100, Gorai.007G225400, Gorai.007G225800, Gorai.007G227400, Gorai.007G228800, Gorai.007G232700, Gorai.007G233400, Gorai.007G233500, Gorai.007G234300, Gorai.007G235100, Gorai.007G236200, Gorai.007G236800, Gorai.007G240500, Gorai.007G240600, Gorai.007G240900, Gorai.007G244200, Gorai.007G245900, Gorai.007G247900,
Gorai.007G250400, Gorai.007G250600, Gorai.007G251300, Gorai.007G251400, Gorai.007G256200, Gorai.007G259200, Gorai.007G259300, Gorai.007G262800, Gorai.007G264400, Gorai.007G264600, Gorai.007G266000, Gorai.007G266100, Gorai.007G267100, Gorai.007G267400, Gorai.007G271100, Gorai.007G271800, Gorai.007G273100, Gorai.007G274900, Gorai.007G278200, Gorai.007G278300, Gorai.007G278500, Gorai.007G281900, Gorai.007G282200, Gorai.007G283700, Gorai.007G284000,
Gorai.007G284500, Gorai.007G285000, Gorai.007G287700, Gorai.007G288500, Gorai.007G288900, Gorai.007G290600, Gorai.007G291000, Gorai.007G291200, Gorai.007G292400, Gorai.007G293600, Gorai.007G296000, Gorai.007G298900, Gorai.007G300000, Gorai.007G302100, Gorai.007G303200, Gorai.007G304700, Gorai.007G305100, Gorai.007G306900, Gorai.007G309600, Gorai.007G310100, Gorai.007G311000, Gorai.007G311500, Gorai.007G312400, Gorai.007G312700, Gorai.007G312800,
Gorai.007G313400, Gorai.007G313900, Gorai.007G317000, Gorai.007G318300, Gorai.007G320400, Gorai.007G320600, Gorai.007G321800, Gorai.007G322500, Gorai.007G323200, Gorai.007G324800, Gorai.007G325700, Gorai.007G326200, Gorai.007G326500, Gorai.007G329100, Gorai.007G329900, Gorai.007G332500, Gorai.007G333200, Gorai.007G334500, Gorai.007G335600, Gorai.007G339400, Gorai.007G339500, Gorai.007G340500, Gorai.007G341100, Gorai.007G341500, Gorai.007G342100,
Gorai.007G345000, Gorai.007G349900, Gorai.007G354000, Gorai.007G354200, Gorai.007G354400, Gorai.007G354800, Gorai.007G354900, Gorai.007G355000, Gorai.007G355100, Gorai.007G355200, Gorai.007G356100, Gorai.007G356500, Gorai.007G357200, Gorai.007G357800, Gorai.007G358200, Gorai.007G358300, Gorai.007G358400, Gorai.007G358500, Gorai.007G358800, Gorai.007G358900, Gorai.007G359000, Gorai.007G359200, Gorai.007G360600, Gorai.007G360700, Gorai.007G361600,
Gorai.007G362300, Gorai.007G362500, Gorai.007G362600, Gorai.007G366100, Gorai.007G366300, Gorai.007G367900, Gorai.007G369000, Gorai.007G369100, Gorai.007G369200, Gorai.007G370300, Gorai.007G370600, Gorai.007G370700, Gorai.007G373400, Gorai.007G374300, Gorai.007G374800, Gorai.007G376100, Gorai.007G376200, Gorai.007G376700, Gorai.007G376800, Gorai.007G377600, Gorai.008G001400, Gorai.008G002100, Gorai.008G002500, Gorai.008G003000, Gorai.008G003400,
Gorai.008G004500, Gorai.008G004800, Gorai.008G004900, Gorai.008G006400, Gorai.008G007000, Gorai.008G007200, Gorai.008G007400, Gorai.008G009000, Gorai.008G010600, Gorai.008G011400, Gorai.008G011900, Gorai.008G012600, Gorai.008G013000, Gorai.008G014000, Gorai.008G014700, Gorai.008G018800, Gorai.008G019900, Gorai.008G021100, Gorai.008G021900, Gorai.008G022200, Gorai.008G022900, Gorai.008G023700, Gorai.008G024400, Gorai.008G024800, Gorai.008G024900,
Gorai.008G025400, Gorai.008G026200, Gorai.008G026800, Gorai.008G028200, Gorai.008G032300, Gorai.008G033000, Gorai.008G033400, Gorai.008G033800, Gorai.008G035700, Gorai.008G036000, Gorai.008G036500, Gorai.008G040300, Gorai.008G042100, Gorai.008G042200, Gorai.008G043500, Gorai.008G043900, Gorai.008G047000, Gorai.008G048200, Gorai.008G049700, Gorai.008G050200, Gorai.008G052000, Gorai.008G052500, Gorai.008G052600, Gorai.008G052700, Gorai.008G053500,
Gorai.008G054600, Gorai.008G054700, Gorai.008G056100, Gorai.008G057800, Gorai.008G057900, Gorai.008G059100, Gorai.008G059500, Gorai.008G059900, Gorai.008G061500, Gorai.008G062100, Gorai.008G062300, Gorai.008G063200, Gorai.008G064700, Gorai.008G068000, Gorai.008G068100, Gorai.008G068300, Gorai.008G070000, Gorai.008G070500, Gorai.008G072400, Gorai.008G072500, Gorai.008G072600, Gorai.008G073000, Gorai.008G075700, Gorai.008G076000, Gorai.008G077900,
Gorai.008G079100, Gorai.008G079400, Gorai.008G079500, Gorai.008G080500, Gorai.008G081100, Gorai.008G082000, Gorai.008G082400, Gorai.008G082600, Gorai.008G084600, Gorai.008G085100, Gorai.008G085900, Gorai.008G086600, Gorai.008G087100, Gorai.008G088500, Gorai.008G089600, Gorai.008G090800, Gorai.008G092200, Gorai.008G092700, Gorai.008G093300, Gorai.008G096600, Gorai.008G098200, Gorai.008G099700, Gorai.008G102000, Gorai.008G102900, Gorai.008G103000,
Gorai.008G103500, Gorai.008G104600, Gorai.008G106600, Gorai.008G107000, Gorai.008G107600, Gorai.008G107700, Gorai.008G108900, Gorai.008G110400, Gorai.008G112100, Gorai.008G112200, Gorai.008G112300, Gorai.008G112400, Gorai.008G112600, Gorai.008G114200, Gorai.008G114400, Gorai.008G115700, Gorai.008G116800, Gorai.008G117500, Gorai.008G119000, Gorai.008G119500, Gorai.008G120200, Gorai.008G120600, Gorai.008G120800, Gorai.008G122400, Gorai.008G122800,
Gorai.008G123200, Gorai.008G124300, Gorai.008G124900, Gorai.008G125100, Gorai.008G126900, Gorai.008G128100, Gorai.008G128500, Gorai.008G129500, Gorai.008G130200, Gorai.008G130500, Gorai.008G131200, Gorai.008G131300, Gorai.008G132300, Gorai.008G133100, Gorai.008G134300, Gorai.008G134400, Gorai.008G135600, Gorai.008G136400, Gorai.008G136600, Gorai.008G136700, Gorai.008G138600, Gorai.008G139500, Gorai.008G139900, Gorai.008G140400, Gorai.008G141100,
Gorai.008G141600, Gorai.008G141900, Gorai.008G142200, Gorai.008G143500, Gorai.008G146700, Gorai.008G147100, Gorai.008G147800, Gorai.008G148300, Gorai.008G150400, Gorai.008G150700, Gorai.008G150900, Gorai.008G151000, Gorai.008G154100, Gorai.008G158200, Gorai.008G159200, Gorai.008G160200, Gorai.008G161300, Gorai.008G161900, Gorai.008G162300, Gorai.008G162900, Gorai.008G165000, Gorai.008G167500, Gorai.008G169600, Gorai.008G169800, Gorai.008G170100,
Gorai.008G170700, Gorai.008G171400, Gorai.008G171600, Gorai.008G173000, Gorai.008G174800, Gorai.008G175300, Gorai.008G175400, Gorai.008G176500, Gorai.008G177800, Gorai.008G178200, Gorai.008G178500, Gorai.008G178900, Gorai.008G180700, Gorai.008G181300, Gorai.008G183200, Gorai.008G183400, Gorai.008G184400, Gorai.008G185100, Gorai.008G185300, Gorai.008G186600, Gorai.008G188000, Gorai.008G188100, Gorai.008G188700, Gorai.008G189100, Gorai.008G189800,
Gorai.008G191400, Gorai.008G191500, Gorai.008G191800, Gorai.008G194300, Gorai.008G195200, Gorai.008G195400, Gorai.008G196100, Gorai.008G196300, Gorai.008G197200, Gorai.008G201600, Gorai.008G202200, Gorai.008G202900, Gorai.008G204000, Gorai.008G206100, Gorai.008G206600, Gorai.008G208200, Gorai.008G209200, Gorai.008G214700, Gorai.008G216000, Gorai.008G216300, Gorai.008G217300, Gorai.008G218200, Gorai.008G219500, Gorai.008G220100, Gorai.008G221400,
Gorai.008G221800, Gorai.008G222600, Gorai.008G224300, Gorai.008G225100, Gorai.008G226400, Gorai.008G228900, Gorai.008G229800, Gorai.008G230900, Gorai.008G232100, Gorai.008G232300, Gorai.008G233200, Gorai.008G234100, Gorai.008G235300, Gorai.008G235800, Gorai.008G236100, Gorai.008G237400, Gorai.008G240700, Gorai.008G241500, Gorai.008G241900, Gorai.008G243800, Gorai.008G246500, Gorai.008G246800, Gorai.008G249600, Gorai.008G250200, Gorai.008G251800,
Gorai.008G252000, Gorai.008G253600, Gorai.008G255400, Gorai.008G255800, Gorai.008G257600, Gorai.008G258700, Gorai.008G261200, Gorai.008G261300, Gorai.008G261400, Gorai.008G262100, Gorai.008G262300, Gorai.008G264100, Gorai.008G264700, Gorai.008G265200, Gorai.008G265300, Gorai.008G265400, Gorai.008G266400, Gorai.008G270500, Gorai.008G271400, Gorai.008G272900, Gorai.008G273700, Gorai.008G276800, Gorai.008G277500, Gorai.008G277600, Gorai.008G278700,
Gorai.008G279700, Gorai.008G282700, Gorai.008G283100, Gorai.008G283200, Gorai.008G283700, Gorai.008G284200, Gorai.008G284300, Gorai.008G284400, Gorai.008G284500, Gorai.008G292600, Gorai.008G297800, Gorai.008G297900, Gorai.008G298200, Gorai.008G298600, Gorai.009G001100, Gorai.009G005500, Gorai.009G005600, Gorai.009G006600, Gorai.009G012500, Gorai.009G015000, Gorai.009G015100, Gorai.009G015900, Gorai.009G016700, Gorai.009G016900, Gorai.009G018800,
Gorai.009G019900, Gorai.009G020000, Gorai.009G020400, Gorai.009G020800, Gorai.009G020900, Gorai.009G021600, Gorai.009G021800, Gorai.009G022700, Gorai.009G022900, Gorai.009G023900, Gorai.009G025100, Gorai.009G029300, Gorai.009G031800, Gorai.009G032400, Gorai.009G033100, Gorai.009G036200, Gorai.009G036700, Gorai.009G037000, Gorai.009G037300, Gorai.009G037700, Gorai.009G038800, Gorai.009G039700, Gorai.009G042700, Gorai.009G042800, Gorai.009G045100,
Gorai.009G046700, Gorai.009G047800, Gorai.009G047900, Gorai.009G048000, Gorai.009G048300, Gorai.009G050600, Gorai.009G050700, Gorai.009G052900, Gorai.009G053400, Gorai.009G055400, Gorai.009G055900, Gorai.009G056500, Gorai.009G058100, Gorai.009G058200, Gorai.009G062300, Gorai.009G063100, Gorai.009G063200, Gorai.009G063500, Gorai.009G067200, Gorai.009G068100, Gorai.009G068300, Gorai.009G068400, Gorai.009G071900, Gorai.009G072500, Gorai.009G076200,
Gorai.009G076900, Gorai.009G077900, Gorai.009G078000, Gorai.009G078900, Gorai.009G079600, Gorai.009G080000, Gorai.009G080700, Gorai.009G081700, Gorai.009G083200, Gorai.009G083500, Gorai.009G083800, Gorai.009G085800, Gorai.009G086600, Gorai.009G088600, Gorai.009G089400, Gorai.009G091200, Gorai.009G093600, Gorai.009G093700, Gorai.009G095800, Gorai.009G096300, Gorai.009G097000, Gorai.009G097500, Gorai.009G098100, Gorai.009G099100, Gorai.009G099500,
Gorai.009G100000, Gorai.009G100300, Gorai.009G102900, Gorai.009G104100, Gorai.009G104500, Gorai.009G104900, Gorai.009G105600, Gorai.009G106500, Gorai.009G106900, Gorai.009G107100, Gorai.009G107200, Gorai.009G110300, Gorai.009G110700, Gorai.009G113500, Gorai.009G114300, Gorai.009G116700, Gorai.009G117100, Gorai.009G117400, Gorai.009G117900, Gorai.009G118000, Gorai.009G120500, Gorai.009G122100, Gorai.009G123700, Gorai.009G124600, Gorai.009G124800,
Gorai.009G127200, Gorai.009G127900, Gorai.009G128000, Gorai.009G129300, Gorai.009G129900, Gorai.009G130400, Gorai.009G132000, Gorai.009G135600, Gorai.009G136700, Gorai.009G136900, Gorai.009G137100, Gorai.009G141500, Gorai.009G141900, Gorai.009G142300, Gorai.009G143200, Gorai.009G144500, Gorai.009G144800, Gorai.009G148700, Gorai.009G149300, Gorai.009G150600, Gorai.009G150800, Gorai.009G152400, Gorai.009G153900, Gorai.009G154500, Gorai.009G155200,
Gorai.009G155600, Gorai.009G157500, Gorai.009G158100, Gorai.009G160300, Gorai.009G160500, Gorai.009G162200, Gorai.009G162500, Gorai.009G168300, Gorai.009G168700, Gorai.009G170500, Gorai.009G170700, Gorai.009G171000, Gorai.009G171500, Gorai.009G172300, Gorai.009G173200, Gorai.009G173300, Gorai.009G173900, Gorai.009G174100, Gorai.009G174500, Gorai.009G175800, Gorai.009G175900, Gorai.009G176600, Gorai.009G177500, Gorai.009G179100, Gorai.009G179500,
Gorai.009G180300, Gorai.009G180800, Gorai.009G181400, Gorai.009G181600, Gorai.009G181700, Gorai.009G181800, Gorai.009G182000, Gorai.009G182400, Gorai.009G183500, Gorai.009G183600, Gorai.009G184300, Gorai.009G184600, Gorai.009G185500, Gorai.009G186300, Gorai.009G189700, Gorai.009G190200, Gorai.009G190300, Gorai.009G190400, Gorai.009G190800, Gorai.009G193100, Gorai.009G193300, Gorai.009G193400, Gorai.009G194600, Gorai.009G195300, Gorai.009G195600,
Gorai.009G195900, Gorai.009G196000, Gorai.009G197300, Gorai.009G198300, Gorai.009G201600, Gorai.009G203800, Gorai.009G204100, Gorai.009G206200, Gorai.009G206700, Gorai.009G207900, Gorai.009G210000, Gorai.009G210500, Gorai.009G211100, Gorai.009G213300, Gorai.009G214000, Gorai.009G215900, Gorai.009G216500, Gorai.009G216800, Gorai.009G218500, Gorai.009G220200, Gorai.009G220300, Gorai.009G220800, Gorai.009G222100, Gorai.009G222500, Gorai.009G222800
